Organism: Xanthomarina gelatinilytica. Proteins placed by automatic annotation (unreviewed entries).

Sub-pathway: UDP from UMP (UMPK route)
Step 1 of 1: UMP kinase (EC 2.7.4.22). Genes: pyrH (D778_02118, M7NCK8)
  UMP + ATP = UDP + ADP [RHEA:24400]

Sub-pathway: CTP from UDP
Step 2 of 2: CTP synthase (glutamine hydrolyzing) (EC 6.3.4.2). Genes: pyrG (D778_02540, M7MK42)
  UTP + L-glutamine + ATP + H2O = CTP + L-glutamate + ADP + phosphate + 2 H(+) [RHEA:26426]
  L-glutamine + H2O = L-glutamate + NH4(+) [RHEA:15889]
  UTP + NH4(+) + ATP = CTP + ADP + phosphate + 2 H(+) [RHEA:16597]

Pathway: CTP biosynthesis via de novo pathway (pyrimidine metabolism) in Xanthomarina gelatinilytica.
